N-acetylmuramate degradation in Marinoscillum furvescens DSM 4134

Class: Amino-sugar metabolism. Proteins placed by automatic annotation (unreviewed entries).

Member: N-acetylmuramic acid 6-phosphate etherase (EC 4.2.1.126). Genes: murQ (C7460_112129, A0A3D9L1Q3), murQ (C7460_104188, A0A3D9L744)
  N-acetyl-D-muramate 6-phosphate + H2O = N-acetyl-D-glucosamine 6-phosphate + (R)-lactate [RHEA:26410]
